L-lysine degradation via saccharopine pathway in Leminorella richardii

Class: Amino-acid degradation. Proteins placed by automatic annotation (unreviewed entries).

Sub-pathway: glutaryl-CoA from L-lysine
Step 6 of 6: dihydrolipoyllysine-residue succinyltransferase (EC 2.3.1.61). Genes: sucB (NCTC12151_02191, A0A2X4US07)
  N(6)-[(R)-dihydrolipoyl]-L-lysyl-[protein] + succinyl-CoA = N(6)-[(R)-S(8)-succinyldihydrolipoyl]-L-lysyl-[protein] + CoA [RHEA:15213]
